# Vesicle trafficking > multi-pathway trafficking regulation > target membrane fusion > regulation > regulatory protein (TMS)

Organism: Arabidopsis thaliana
Source: MapMan bin assignment (MapMan store resource 532)

Genes assigned to this bin (2):
- DAW1 (Transducin/WD40 repeat-like superfamily protein)
- AT5G05570 (transducin family protein / WD-40 repeat family protein)

Identifier: 22.5.3.2.3
Parent bin: Vesicle trafficking > multi-pathway trafficking regulation > target membrane fusion > regulation
